# autosomal dominant adult-onset leukodystrophy without amyloid angiopathy

Organism: Mus musculus
Source: Rat Genome Database disease ontology annotations
Evidence codes: ISO sequence orthology

A leukodystrophy characterized by adult onset of variable neurologic symptoms, including recurrent hemiplegic migraine associated with transient focal deficits, progressive motor abnormalities, and cognitive decline; brain imaging changes involving the deep cerebral white matter, posterior limb of the internal capsule, middle cerebellar peduncles, cerebral peduncles, and globus pallidus; micro- to macrocystic degeneration and cystatin C aggregates in the neuropil; and decreased cystatin C levels in serum and cerebrospinal fluid that has material basis in heterozygous mutation in the CST3 gene on chromosome 20p11.

Genes annotated directly (1):
- Cst3 (cystatin C): ISO from OMIM; ISO from ClinVar PMID:25741868

Identifier: DOID:0070788
Synonyms: ADLDWA
Parent terms: is a autosomal dominant disease; is a leukodystrophy
